One subsystem of Hypericibacter-adhaerens (paromita98/RECONSTRUCTION-OF-GENOME-SCALE-METABOLIC-MODEL), a genome-scale metabolic model of Hypericibacter adhaerens: 3 reactions.

- HCN + Cysteine <=> H+ + H2S + L-3-Cyanoalanine in the cytosol. Cysteine hydrogen-sulfide-lyase (adding HCN) (EC 4.4.1.9), no gene assigned.
- L-Cysteine + HCN => H+ + H2S + L-3-Cyanoalanine in the cytosol. L-cysteine hydrogen-sulfide-lyase (adding HCN) (EC 4.4.1.9), no gene assigned.
- HCN + D-Cysteine => H+ + H2S + L-3-Cyanoalanine in the cytosol. Cysteine hydrogen-sulfide-lyase (adding HCN) (EC 4.4.1.9), no gene assigned.

Subsystem: cyanide degradation